Pathway: Tryptophan metabolism - Clavispora lusitaniae CBS 6936
KEGG pathway clus00380
Organism: Clavispora lusitaniae CBS 6936 (Eukaryotes > Fungi > Ascomycetes > Pichiomycetes)
Genes are placed on KEGG's reference pathway by orthology. The organism may not use every step.
Class: Metabolism > Amino acid metabolism

NAD biosynthesis, tryptophan => quinolinate => NAD (module M00912, complete in this genome):
1) L-Tryptophan => L-Formylkynurenine. L-Tryptophan + Oxygen <=> L-Formylkynurenine (R00678, EC 1.13.11.52). Catalysed by indoleamine 2,3-dioxygenase: A9F13_09g02178.
2) L-Formylkynurenine => L-Kynurenine. L-Formylkynurenine + H2O <=> Formate + L-Kynurenine (R01959, EC 3.5.1.9). Catalysed by kynurenine formamidase: A9F13_13g01914.
3) L-Kynurenine => 3-Hydroxy-L-kynurenine. L-Kynurenine + Oxygen + NADPH + H+ <=> 3-Hydroxy-L-kynurenine + NADP+ + H2O (R01960, EC 1.14.13.9). Catalysed by kynurenine 3-monooxygenase: A9F13_10g01727.
4) 3-Hydroxy-L-kynurenine => 3-Hydroxyanthranilate. 3-Hydroxy-L-kynurenine + H2O <=> 3-Hydroxyanthranilate + L-Alanine (R02668, EC 3.7.1.3). Catalysed by kynureninase: A9F13_01g02310.
5) 3-Hydroxyanthranilate => 2-Amino-3-carboxymuconate semialdehyde. 3-Hydroxyanthranilate + Oxygen <=> 2-Amino-3-carboxymuconate semialdehyde (R02665, EC 1.13.11.6). Catalysed by 3-hydroxyanthranilate 3,4-dioxygenase: A9F13_24g00781.
6) 2-Amino-3-carboxymuconate semialdehyde => Quinolinate. Quinolinate + H2O <=> 2-Amino-3-carboxymuconate semialdehyde (R04293). Non-enzymatic.
7) Quinolinate => Nicotinate D-ribonucleotide. Nicotinate D-ribonucleotide + Diphosphate + CO2 <=> Quinolinate + 5-Phospho-alpha-D-ribose 1-diphosphate (R03348, EC 2.4.2.19). Catalysed by nicotinate-nucleotide pyrophosphorylase (carboxylating): A9F13_05g00682.
8) Nicotinate D-ribonucleotide => Deamino-NAD+. ATP + Nicotinate D-ribonucleotide <=> Diphosphate + Deamino-NAD+ (R03005, EC 2.7.7.1, 2.7.7.18). Catalysed by nicotinamide mononucleotide adenylyltransferase: A9F13_07g01584.
9) Deamino-NAD+ => NAD+. ATP + Deamino-NAD+ + L-Glutamine + H2O <=> AMP + Diphosphate + NAD+ + L-Glutamate (R00257, EC 6.3.5.1). Catalysed by NAD+ synthase (glutamine-hydrolysing): A9F13_01g09207.

Further reactions:
  3-Hydroxyanthranilate => Cinnavalininate. 2 3-Hydroxyanthranilate + 4 Oxygen <=> Cinnavalininate + 2 Superoxide + 2 Hydrogen peroxide + 2 H+ (R02670, EC 1.11.1.6). Catalysed by catalase: A9F13_01g00374, A9F13_05g01881.
  Indole-3-acetaldehyde => Indole-3-acetate. Indole-3-acetaldehyde + NAD+ + H2O <=> Indole-3-acetate + NADH + H+ (R02678, EC 1.2.1.3). Catalysed by aldehyde dehydrogenase (NAD+): A9F13_02g01991, A9F13_12g02299, A9F13_25g00330.
  (Indol-3-yl)acetamide => Indole-3-acetate. (Indol-3-yl)acetamide + H2O <=> Indole-3-acetate + Ammonia (R03096, EC 3.5.1.4). Catalysed by amidase: A9F13_02g03861, A9F13_09g02695, A9F13_12g01892, A9F13_24g00330.
  3-Indoleacetonitrile => Indole-3-acetate. 3-Indoleacetonitrile + 2 H2O <=> Indole-3-acetate + Ammonia (R03093, EC 3.5.5.1). Catalysed by nitrilase: A9F13_01g00077.
  L-Formylkynurenine => Formylanthranilate. L-Formylkynurenine + H2O <=> Formylanthranilate + L-Alanine (R03936, EC 3.7.1.3). Catalysed by kynureninase: A9F13_01g02310.
  Formylanthranilate => Anthranilate. Formylanthranilate + H2O <=> Formate + Anthranilate (R00988, EC 3.5.1.9). Catalysed by kynurenine formamidase: A9F13_13g01914.
  L-Kynurenine => Anthranilate. L-Kynurenine + H2O <=> Anthranilate + L-Alanine (R00987, EC 3.7.1.3). Catalysed by kynureninase: A9F13_01g02310.
  L-Kynurenine => 4-(2-Aminophenyl)-2,4-dioxobutanoate. L-Kynurenine + 2-Oxoglutarate <=> 4-(2-Aminophenyl)-2,4-dioxobutanoate + L-Glutamate (R01956, EC 2.6.1.7). Catalysed by kynurenine aminotransferase: A9F13_17g00143.
  3-Hydroxy-L-kynurenine => 4-(2-Amino-3-hydroxyphenyl)-2,4-dioxobutanoate. 3-Hydroxy-L-kynurenine + 2-Oxoglutarate <=> 4-(2-Amino-3-hydroxyphenyl)-2,4-dioxobutanoate + L-Glutamate (R04171, EC 2.6.1.7). Catalysed by kynurenine aminotransferase: A9F13_17g00143.
  2-Oxoadipate => Glutaryl-CoA. 2-Oxoadipate + CoA + NAD+ <=> Glutaryl-CoA + CO2 + NADH + H+ (R01933, EC 1.2.1.-). Catalysed by dihydrolipoyl dehydrogenase: A9F13_13g01309; 2-oxoglutarate dehydrogenase E2 component (dihydrolipoamide succinyltransferase): A9F13_06g03124.
  Acetoacetyl-CoA => Acetyl-CoA. 2 Acetyl-CoA <=> CoA + Acetoacetyl-CoA (R00238, EC 2.3.1.9). Catalysed by acetyl-CoA C-acetyltransferase: A9F13_03g01276.
  5-Hydroxy-L-tryptophan => 5-Hydroxy-N-formylkynurenine. 5-Hydroxy-L-tryptophan + Oxygen <=> 5-Hydroxy-N-formylkynurenine (R02702, EC 1.13.11.52). Catalysed by indoleamine 2,3-dioxygenase: A9F13_09g02178.
  5-Hydroxy-N-formylkynurenine => 5-Hydroxykynurenine. 5-Hydroxy-N-formylkynurenine + H2O <=> 5-Hydroxykynurenine + Formate (R04911, EC 3.5.1.9). Catalysed by kynurenine formamidase: A9F13_13g01914.
  5-Hydroxyindoleacetaldehyde => 5-Hydroxyindoleacetate. 5-Hydroxyindoleacetaldehyde + NAD+ + H2O <=> 5-Hydroxyindoleacetate + H+ + NADH (R04903, EC 1.2.1.3). Catalysed by aldehyde dehydrogenase (NAD+): A9F13_02g01991, A9F13_12g02299, A9F13_25g00330.
  Serotonin => Formyl-5-hydroxykynurenamine. Serotonin + Oxygen <=> Formyl-5-hydroxykynurenamine (R02909, EC 1.13.11.52). Catalysed by indoleamine 2,3-dioxygenase: A9F13_09g02178.
  Melatonin => Formyl-N-acetyl-5-methoxykynurenamine. Melatonin + Oxygen <=> Formyl-N-acetyl-5-methoxykynurenamine (R03628, EC 1.13.11.52). Catalysed by indoleamine 2,3-dioxygenase: A9F13_09g02178.

Other genes on the map:
  A9F13_10g00462: putative bifunctional 2-aminoadipate transaminase/aromatic-amino-acid:2-oxoglutarate transaminase [K00838; EC 2.6.1.57, 2.6.1.39, 2.6.1.27, 2.6.1.5]

Modules complete in this genome:
  NAD biosynthesis, tryptophan => quinolinate => NAD (M00912)
